A KEGG organism pathway
Organism: Williamsia herbipolensis (Prokaryotes > Bacteria > Actinomycetota > Williamsia)
Projected from a reference pathway through KEGG orthologs, so not all of it need apply to this organism.

Genes
* arc (OG579_02400): proteasome ATPase [K13527]
* prcA (OG579_02420): proteasome subunit alpha [K03432; EC 3.4.25.1]
* prcB (OG579_02415): proteasome subunit beta [K03433; EC 3.4.25.1]

The pathway described above: Proteasome - Williamsia herbipolensis
KEGG pathway whr03050
Class: Genetic Information Processing > Folding, sorting and degradation
